A KEGG organism pathway
Organism: Acinetobacter seifertii (Prokaryotes > Bacteria > other Gammaproteobacteria > Acinetobacter)
Derived from the reference map by orthology, which does not show that the pathway is active here.

Reaction sequence 1 (genes listed for only part of it):
(1) Chorismate <=> 4-Hydroxybenzoate. 4-Hydroxybenzoate + Pyruvate <=> Chorismate (R01302, EC 4.1.3.40). Catalysed by chorismate lyase: I8T81_05655.
(2) 4-Hydroxybenzoate + all-trans-Polyprenyl diphosphate => 4-Hydroxy-3-polyprenylbenzoate. all-trans-Polyprenyl diphosphate + 4-Hydroxybenzoate <=> 4-Hydroxy-3-polyprenylbenzoate + Diphosphate (R05000, EC 2.5.1.39). Catalysed by 4-hydroxybenzoate polyprenyltransferase: ubiA (I8T81_05660).
(3) 4-Hydroxy-3-polyprenylbenzoate => 2-Polyprenylphenol. Reaction R04985. No gene is listed for this step.
(4) 2-Polyprenylphenol => 2-Polyprenyl-6-hydroxyphenol. 2-Polyprenylphenol + NADPH + H+ + Oxygen <=> 2-Polyprenyl-6-hydroxyphenol + NADP+ + H2O (R08768, EC 1.14.13.240). Catalysed by 2-polyprenylphenol 6-hydroxylase: I8T81_13780.
(5) 2-Polyprenyl-6-hydroxyphenol => 2-Polyprenyl-6-methoxyphenol. 2-Polyprenyl-6-hydroxyphenol + S-Adenosyl-L-methionine <=> 2-Polyprenyl-6-methoxyphenol + S-Adenosyl-L-homocysteine (R08769, EC 2.1.1.222). Catalysed by 2-polyprenyl-6-hydroxyphenyl methylase / 3-demethylubiquinone-9 3-methyltransferase: ubiG (I8T81_18575).
(6) 2-Polyprenyl-6-methoxyphenol => 2-Methoxy-6-all-trans-polyprenyl-1,4-benzoquinol. 2-Polyprenyl-6-methoxyphenol + Oxygen <=> 2-Methoxy-6-all-trans-polyprenyl-1,4-benzoquinol + H2O (R12658, EC 1.14.13.-). Catalysed by 2-octaprenyl-6-methoxyphenol hydroxylase: ubiH (I8T81_13785).
(7) 2-Methoxy-6-all-trans-polyprenyl-1,4-benzoquinol => 5-Methoxy-2-methyl-3-(all-trans-polyprenyl)benzene-1,4-diol. S-Adenosyl-L-methionine + 2-Methoxy-6-all-trans-polyprenyl-1,4-benzoquinol <=> S-Adenosyl-L-homocysteine + 5-Methoxy-2-methyl-3-(all-trans-polyprenyl)benzene-1,4-diol (R09737, EC 2.1.1.201). Catalysed by demethylmenaquinone methyltransferase / 2-methoxy-6-polyprenyl-1,4-benzoquinol methylase: ubiE (I8T81_16990).
(8) 5-Methoxy-2-methyl-3-(all-trans-polyprenyl)benzene-1,4-diol => 3-Demethylubiquinol. 5-Methoxy-2-methyl-3-(all-trans-polyprenyl)benzene-1,4-diol + Reduced acceptor + Oxygen <=> 3-Demethylubiquinol + Acceptor + H2O (R12067, EC 1.14.99.60). Catalysed by 3-demethoxyubiquinol 3-hydroxylase: coq7 (I8T81_07065).
(9) 3-Demethylubiquinol => Ubiquinol. S-Adenosyl-L-methionine + 3-Demethylubiquinol <=> S-Adenosyl-L-homocysteine + Ubiquinol (R12657, EC 2.1.1.64). Catalysed by 2-polyprenyl-6-hydroxyphenyl methylase / 3-demethylubiquinone-9 3-methyltransferase: ubiG.

Further reactions:
Chorismate <=> Isochorismate (R01717, EC 5.4.4.2). Catalysed by isochorismate synthase: I8T81_09855.
Demethylmenaquinol => Menaquinol. Demethylmenaquinol + S-Adenosyl-L-methionine <=> Menaquinol + S-Adenosyl-L-homocysteine (R09736, EC 2.1.1.163). Catalysed by demethylmenaquinone methyltransferase / 2-methoxy-6-polyprenyl-1,4-benzoquinol methylase: ubiE.
Phylloquinone => Phylloquinol. Phylloquinone + NADH + H+ <=> Phylloquinol + NAD+ (R03816, EC 1.6.5.2). Catalysed by NAD(P)H dehydrogenase (quinone): I8T81_03670; NAD(P)H dehydrogenase (quinone): wrbA (I8T81_02490), I8T81_03950, I8T81_14810, I8T81_17790.
Links 2-Polyprenyl-3-methyl-6-methoxy-1,4-benzoquinone and 2-Polyprenyl-3-methyl-5-hydroxy-6-methoxy-1,4-benzoquinone. 2-Polyprenyl-3-methyl-6-methoxy-1,4-benzoquinone + Reduced acceptor + Oxygen <=> 2-Polyprenyl-3-methyl-5-hydroxy-6-methoxy-1,4-benzoquinone + Acceptor + H2O (R08775, EC 1.14.13.-). Catalysed by 3-demethoxyubiquinol 3-hydroxylase: coq7.
Menaquinone => Menaquinol. Menaquinone + H+ + NADH <=> Menaquinol + NAD+ (R02964, EC 1.6.5.2). Catalysed by NAD(P)H dehydrogenase (quinone): I8T81_03670; NAD(P)H dehydrogenase (quinone): wrbA, I8T81_03950, I8T81_14810, I8T81_17790.
3-(4-Hydroxyphenyl)pyruvate => Homogentisate. 3-(4-Hydroxyphenyl)pyruvate + Oxygen <=> Homogentisate + CO2 (R02521, EC 1.13.11.27). Catalysed by 4-hydroxyphenylpyruvate dioxygenase: hppD (I8T81_00330).
2-Polyprenyl-6-methoxyphenol + Oxygen <=> 2-Polyprenyl-6-methoxy-1,4-benzoquinone + H2O (R08773, EC 1.14.13.-). Catalysed by 2-octaprenyl-6-methoxyphenol hydroxylase: ubiH.
2-Polyprenyl-6-methoxy-1,4-benzoquinone + S-Adenosyl-L-methionine <=> 2-Polyprenyl-3-methyl-6-methoxy-1,4-benzoquinone + S-Adenosyl-L-homocysteine (R08774). Catalysed by demethylmenaquinone methyltransferase / 2-methoxy-6-polyprenyl-1,4-benzoquinol methylase: ubiE.

Name of this pathway: Ubiquinone and other terpenoid-quinone biosynthesis - Acinetobacter seifertii
KEGG pathway asei00130
Class: Metabolism > Metabolism of cofactors and vitamins

Ubiquinone (UQ), also called coenzyme Q, and plastoquinone (PQ) are electron carriers in oxidative phosphorylation and photosynthesis, respectively. The quinoid nucleus of ubiquinone is derived from the shikimate pathway; 4-hydroxybenzoate is directly formed from chorismate in bacteria, while it can be formed from either chorismate or tyrosine in yeast. The following biosynthesis of terpenoid moiety involves reactions of prenylation, decarboxylation, and three hydroxylations alternating with three methylations. The order of these reactions are somewhat different between bacteria and yeast. Phylloquinone (vitamin K1), menaquinone (vitamin K2), and tocopherol (vitamin E) are fat-soluble vitamins. Phylloquinone is a compound present in all photosynthetic plants serving as a cofactor for photosystem I-mediated electron transport. Menaquinone is an obligatory component of the electron-transfer pathway in bacteria.
